Arginine biosynthesis - Oceanicola sp. D3
KEGG pathway ocd00220
Organism: Oceanicola sp. D3 (Prokaryotes > Bacteria > Alphaproteobacteria > Oceanicola)
Genes are placed on KEGG's reference pathway by orthology. The organism may not use every step.
Class: Metabolism > Amino acid metabolism

Ornithine biosynthesis, glutamate => ornithine (module M00028, complete in this genome):
1. L-Glutamate => N-Acetyl-L-glutamate. Acetyl-CoA + L-Glutamate <=> CoA + N-Acetyl-L-glutamate (R00259, EC 2.3.1.1). Catalysed by glutamate N-acetyltransferase / amino-acid N-acetyltransferase: argJ (FHY55_01255).
2. N-Acetyl-L-glutamate => N-Acetyl-L-glutamate 5-phosphate. ATP + N-Acetyl-L-glutamate <=> ADP + N-Acetyl-L-glutamate 5-phosphate (R02649, EC 2.7.2.8). Catalysed by acetylglutamate kinase: argB (FHY55_02650).
3. N-Acetyl-L-glutamate 5-phosphate => N-Acetyl-L-glutamate 5-semialdehyde. N-Acetyl-L-glutamate 5-semialdehyde + Orthophosphate + NADP+ <=> N-Acetyl-L-glutamate 5-phosphate + NADPH + H+ (R03443, EC 1.2.1.38). Catalysed by N-acetyl-gamma-glutamyl-phosphate reductase: FHY55_11845.
4. N-Acetyl-L-glutamate 5-semialdehyde => N-Acetylornithine. N-Acetylornithine + 2-Oxoglutarate <=> N-Acetyl-L-glutamate 5-semialdehyde + L-Glutamate (R02283, EC 2.6.1.11). Catalysed by acetylornithine/N-succinyldiaminopimelate aminotransferase: FHY55_18880.
5. N-Acetylornithine => L-Ornithine. N-Acetylornithine + H2O <=> Acetate + L-Ornithine (R00669, EC 3.5.1.16). Catalysed by acetylornithine deacetylase: argE (FHY55_08575), argE (FHY55_13760). Alternatively: N-Acetylornithine + L-Glutamate <=> L-Ornithine + N-Acetyl-L-glutamate (R02282, EC 2.3.1.35). Catalysed by glutamate N-acetyltransferase / amino-acid N-acetyltransferase: argJ.

Arginine biosynthesis, ornithine => arginine (module M00844, complete in this genome):
1. Carbamoyl phosphate + L-Ornithine => L-Citrulline. Carbamoyl phosphate + L-Ornithine <=> Orthophosphate + L-Citrulline (R01398, EC 2.1.3.3). Catalysed by ornithine carbamoyltransferase: argF (FHY55_18885).
2. L-Citrulline + L-Aspartate => N-(L-Arginino)succinate. ATP + L-Citrulline + L-Aspartate <=> AMP + Diphosphate + N-(L-Arginino)succinate (R01954, EC 6.3.4.5). Catalysed by argininosuccinate synthase: FHY55_01400.
3. N-(L-Arginino)succinate => L-Arginine + Fumarate. N-(L-Arginino)succinate <=> Fumarate + L-Arginine (R01086, EC 4.3.2.1). Catalysed by argininosuccinate lyase: argH (FHY55_18080).

Ornithine-ammonia cycle (module M00978, partly present):
1. Ammonia => L-Glutamine. ATP + L-Glutamate + Ammonia <=> ADP + Orthophosphate + L-Glutamine (R00253, EC 6.3.1.2). Catalysed by glutamine synthetase: glnA (FHY55_11035), FHY55_06855, FHY55_15630, FHY55_15640, FHY55_12620.
2. L-Glutamine => Carbamoyl phosphate. 2 ATP + L-Glutamine + HCO3- + H2O <=> 2 ADP + Orthophosphate + L-Glutamate + Carbamoyl phosphate (R00575, EC 6.3.5.5). Catalysed by carbamoyl-phosphate synthase large subunit: carB (FHY55_17240); carbamoyl-phosphate synthase small subunit: carA (FHY55_14625).
3. Carbamoyl phosphate => L-Citrulline. Reaction R01398 (argF), as in step 1 of module M00844.
4. L-Citrulline => N-(L-Arginino)succinate. Reaction R01954 (FHY55_01400), as in step 2 of module M00844.
5. N-(L-Arginino)succinate => L-Arginine. Reaction R01086 (argH), as in step 3 of module M00844.
6. L-Arginine => CO2 + Ammonia. Reaction R13308. No gene is listed for this step.

Further reactions:
- N-Acetyl-L-citrulline => L-Citrulline. N-Acetyl-L-citrulline + H2O <=> Acetate + L-Citrulline (R09107, EC 3.5.1.16). Catalysed by acetylornithine deacetylase: argE.
- L-Glutamate <=> Ammonia. L-Glutamate + NAD+ + H2O <=> 2-Oxoglutarate + Ammonia + NADH + H+ (R00243, EC 1.4.1.3). Catalysed by glutamate dehydrogenase (NAD(P)+): FHY55_13600.
- L-Glutamate <=> Ammonia. L-Glutamate + NADP+ + H2O <=> 2-Oxoglutarate + Ammonia + NADPH + H+ (R00248, EC 1.4.1.3). Catalysed by glutamate dehydrogenase (NAD(P)+): FHY55_13600.
- L-Glutamine => Ammonia. L-Glutamine + H2O <=> L-Glutamate + Ammonia (R00256, EC 3.5.1.2, 6.3.5.5). Catalysed by glutaminase: FHY55_16295; carbamoyl-phosphate synthase large subunit: carB; carbamoyl-phosphate synthase small subunit: carA; phosphoribosylformylglycinamidine synthase subunit PurQ / glutaminase: purQ (FHY55_09805).
- Urea => Ammonia + HCO3-. Urea + 2 H2O <=> HCO3- + 2 Ammonia (R13420, EC 3.5.1.5). Catalysed by urease subunit alpha: ureC (FHY55_06185); urease subunit beta: FHY55_06210; urease subunit gamma: FHY55_06215.
- 2-Oxoglutarate => L-Glutamate. L-Aspartate + 2-Oxoglutarate <=> Oxaloacetate + L-Glutamate (R00355, EC 2.6.1.1). Catalysed by aspartate aminotransferase: FHY55_07175; aspartate aminotransferase: FHY55_03835.

Compounds on the reference map, across all species:
CO2; Ammonia; L-Glutamate; 2-Oxoglutarate; L-Aspartate; L-Arginine; L-Glutamine; L-Ornithine; Urea; Fumarate; Carbamoyl phosphate; L-Citrulline; N-Acetylornithine; N-Acetyl-L-glutamate; Urea-1-carboxylate; N-Acetyl-L-glutamate 5-semialdehyde; N-(L-Arginino)succinate; N-Acetyl-L-glutamate 5-phosphate; N-Acetyl-L-citrulline; LysW-L-glutamate; LysW-L-glutamyl 5-phosphate; LysW-L-glutamate 5-semialdehyde; LysW-L-ornithine

Modules complete in this genome:
- Ornithine biosynthesis, glutamate => ornithine (M00028)
- Arginine biosynthesis, ornithine => arginine (M00844)

Related pathways:
- Citrate cycle (TCA cycle); Pyrimidine metabolism; Alanine, aspartate and glutamate metabolism; Arginine and proline metabolism; D-Amino acid metabolism; Nitrogen metabolism
